Organism: Nonomuraea dietziae. Proteins placed by automatic annotation (unreviewed entries).

Member: D-alanine--D-alanine ligase (EC 6.3.2.4). Genes: ddl (FHR33_005491, A0A7W5V348), ddl (FHR33_006859, A0A7W5VG58)
  2 D-alanine + ATP = D-alanyl-D-alanine + ADP + phosphate + H(+) [RHEA:11224]
Member: UDP-N-acetylmuramate dehydrogenase (EC 1.3.1.98). Genes: murB (FHR33_004876, A0A7W5V229)
  UDP-N-acetyl-alpha-D-muramate + NADP(+) = UDP-N-acetyl-3-O-(1-carboxyvinyl)-alpha-D-glucosamine + NADPH + H(+) [RHEA:12248]
Member: glutamate racemase (EC 5.1.1.3). Genes: murI (FHR33_003699, A0A7W5YRM6)
  L-glutamate = D-glutamate [RHEA:12813]
Member: UDP-N-acetylmuramoyl-L-alanine--D-glutamate ligase (EC 6.3.2.9). Genes: murD (FHR33_008075, A0A7W5VEJ4)
  UDP-N-acetyl-alpha-D-muramoyl-L-alanine + D-glutamate + ATP = UDP-N-acetyl-alpha-D-muramoyl-L-alanyl-D-glutamate + ADP + phosphate + H(+) [RHEA:16429]
Member: UDP-N-acetylglucosamine 1-carboxyvinyltransferase (EC 2.5.1.7). Genes: murA (FHR33_005204, A0A7W5V575), murA (FHR33_008100, A0A7W5VHN3)
  phosphoenolpyruvate + UDP-N-acetyl-alpha-D-glucosamine = UDP-N-acetyl-3-O-(1-carboxyvinyl)-alpha-D-glucosamine + phosphate [RHEA:18681]
Member: UDP-N-acetylmuramate--L-alanine ligase (EC 6.3.2.8). Genes: murC (FHR33_008078, A0A7W5YEW6)
  UDP-N-acetyl-alpha-D-muramate + L-alanine + ATP = UDP-N-acetyl-alpha-D-muramoyl-L-alanine + ADP + phosphate + H(+) [RHEA:23372]
Member: UDP-N-acetylmuramoyl-L-alanyl-D-glutamate--2,6-diaminopimelate ligase (EC 6.3.2.13). Genes: murE (FHR33_008072, A0A7W5VQ02)
  UDP-N-acetyl-alpha-D-muramoyl-L-alanyl-D-glutamate + meso-2,6-diaminopimelate + ATP = UDP-N-acetyl-alpha-D-muramoyl-L-alanyl-gamma-D-glutamyl-meso-2,6-diaminopimelate + ADP + phosphate + H(+) [RHEA:23676]
Member: peptidoglycan glycosyltransferase (EC 2.4.99.28). Genes: rodA (FHR33_003054, A0A7W5YR73)
  [GlcNAc-(1->4)-Mur2Ac(oyl-L-Ala-gamma-D-Glu-L-Lys-D-Ala-D-Ala)](n)-di-trans,octa-cis-undecaprenyl diphosphate + beta-D-GlcNAc-(1->4)-Mur2Ac(oyl-L-Ala-gamma-D-Glu-L-Lys-D-Ala-D-Ala)-di-trans,octa-cis-undecaprenyl diphosphate = [GlcNAc-(1->4)-Mur2Ac(oyl-L-Ala-gamma-D-Glu-L-Lys-D-Ala-D-Ala)](n+1)-di-trans,octa-cis-undecaprenyl diphosphate + di-trans,octa-cis-undecaprenyl diphosphate + H(+) [RHEA:23708]
Member: UDP-N-acetylmuramoyl-tripeptide--D-alanyl-D-alanine ligase (EC 6.3.2.10). Genes: murF (FHR33_008073, A0A7W5YBM8)
  D-alanyl-D-alanine + UDP-N-acetyl-alpha-D-muramoyl-L-alanyl-gamma-D-glutamyl-meso-2,6-diaminopimelate + ATP = UDP-N-acetyl-alpha-D-muramoyl-L-alanyl-gamma-D-glutamyl-meso-2,6-diaminopimeloyl-D-alanyl-D-alanine + ADP + phosphate + H(+) [RHEA:28374]
Member: phospho-N-acetylmuramoyl-pentapeptide-transferase (EC 2.7.8.13). Genes: mraY (FHR33_008074, A0A7W5VIH4)
  UDP-N-acetyl-alpha-D-muramoyl-L-alanyl-gamma-D-glutamyl-meso-2,6-diaminopimeloyl-D-alanyl-D-alanine + di-trans,octa-cis-undecaprenyl phosphate = di-trans,octa-cis-undecaprenyl diphospho-N-acetyl-alpha-D-muramoyl-L-alanyl-D-glutamyl-meso-2,6-diaminopimeloyl-D-alanyl-D-alanine + UMP [RHEA:28386]
Member: undecaprenyldiphospho-muramoylpentapeptide beta-N-acetylglucosaminyltransferase (EC 2.4.1.227). Genes: murG (FHR33_009272, A0A7W5VGN3), murG (FHR33_008077, A0A7W5YSD9)
  di-trans,octa-cis-undecaprenyl diphospho-N-acetyl-alpha-D-muramoyl-L-alanyl-D-glutamyl-meso-2,6-diaminopimeloyl-D-alanyl-D-alanine + UDP-N-acetyl-alpha-D-glucosamine = di-trans,octa-cis-undecaprenyl diphospho-[N-acetyl-alpha-D-glucosaminyl-(1->4)]-N-acetyl-alpha-D-muramoyl-L-alanyl-D-glutamyl-meso-2,6-diaminopimeloyl-D-alanyl-D-alanine + UDP + H(+) [RHEA:31227]
Member: lipid II isoglutaminyl synthase (glutamine-hydrolyzing) (EC 6.3.5.13); glutaminase (EC 3.5.1.2). Genes: gatD (FHR33_004696, A0A7W5V1S2)
  beta-D-GlcNAc-(1->4)-Mur2Ac(oyl-L-Ala-gamma-D-Glu-L-Lys-D-Ala-D-Ala)-di-trans,octa-cis-undecaprenyl diphosphate + L-glutamine + ATP + H2O = beta-D-GlcNAc-(1->4)-Mur2Ac(oyl-L-Ala-D-isoglutaminyl-L-Lys-D-Ala-D-Ala)-di-trans,octa-cis-undecaprenyl diphosphate + L-glutamate + ADP + phosphate + H(+) [RHEA:57928]
  L-glutamine + H2O = L-glutamate + NH4(+) [RHEA:15889]
Member: lipid II isoglutaminyl synthase (glutamine-hydrolyzing) (EC 6.3.5.13). Genes: murT (FHR33_004697, A0A7W5VJ79)
  beta-D-GlcNAc-(1->4)-Mur2Ac(oyl-L-Ala-gamma-D-Glu-L-Lys-D-Ala-D-Ala)-di-trans,octa-cis-undecaprenyl diphosphate + L-glutamine + ATP + H2O = beta-D-GlcNAc-(1->4)-Mur2Ac(oyl-L-Ala-D-isoglutaminyl-L-Lys-D-Ala-D-Ala)-di-trans,octa-cis-undecaprenyl diphosphate + L-glutamate + ADP + phosphate + H(+) [RHEA:57928]
  beta-D-GlcNAc-(1->4)-Mur2Ac(oyl-L-Ala-gamma-D-Glu-L-Lys-D-Ala-D-Ala)-di-trans,octa-cis-undecaprenyl diphosphate + ATP = beta-D-GlcNAc-(1->4)-Mur2Ac(oyl-L-Ala-gamma-D-O-P-Glu-L-Lys-D-Ala-D-Ala)-di-trans,octa-cis-undecaprenyl diphosphate + ADP [RHEA:59488]
  beta-D-GlcNAc-(1->4)-Mur2Ac(oyl-L-Ala-gamma-D-O-P-Glu-L-Lys-D-Ala-D-Ala)-di-trans,octa-cis-undecaprenyl diphosphate + NH4(+) = beta-D-GlcNAc-(1->4)-Mur2Ac(oyl-L-Ala-D-isoglutaminyl-L-Lys-D-Ala-D-Ala)-di-trans,octa-cis-undecaprenyl diphosphate + phosphate + H(+) [RHEA:57932]
Other members. Genes: FHR33_004996 (A0A7W5V296), FHR33_006121 (A0A7W5V485), FHR33_007993 (A0A7W5VHJ0), FHR33_008224 (A0A7W5VIS6), FHR33_001552 (A0A7W5YLX6), murJ (FHR33_005499, A0A7W5YSY2), FHR33_007884 (A0A7W5YU05)

Pathway: peptidoglycan biosynthesis (cell wall biogenesis) in Nonomuraea dietziae.
